Tetrahydrofolate biosynthesis in Lactobacillus hominis DSM 23910 = CRBIP 24.179

Class: Cofactor biosynthesis. Proteins placed by automatic annotation (unreviewed entries).

Sub-pathway: 5,6,7,8-tetrahydrofolate from 7,8-dihydrofolate
Step 1 of 1: dihydrofolate reductase (EC 1.5.1.3). Genes: BN55_03865 (I7KG93)
  (6S)-5,6,7,8-tetrahydrofolate + NADP(+) = 7,8-dihydrofolate + NADPH + H(+) [RHEA:15009]
